L-methionine biosynthesis via salvage pathway in Mycolicibacterium smegmatis MC2 155

Class: Amino-acid biosynthesis. Proteins placed by automatic annotation (unreviewed entries).

Other members. Genes: mtnN (MSMEG_1753, A0QT87)
